# Homologous recombination - Nibribacter ruber
KEGG pathway nib03440
Organism: Nibribacter ruber (Prokaryotes > Bacteria > Bacteroidota > Nibribacter)
Derived from the reference map by orthology, which does not show that the pathway is active here.
Class: Genetic Information Processing > Replication and repair

[Genes]
recJ (GU926_12445): single-stranded-DNA-specific exonuclease RecJ [K07462; EC 3.1.-.-]
ssb (GU926_10150): single-stranded DNA-binding protein [K03111]
recF (GU926_12365): DNA replication and repair protein RecF [K03629]
recO (GU926_14790): DNA repair protein RecO [K03584]
recR (GU926_17455): recombination protein RecR [K06187]
recA (GU926_15700): recombinase RecA [K03553]
polA (GU926_11605): DNA polymerase I [K02335; EC 2.7.7.7]
ruvA (GU926_09685): Holliday junction branch migration protein RuvA [K03550]
ruvB (GU926_16600): Holliday junction branch migration DNA helicase RuvB [K03551; EC 5.6.2.4]
ruvC (GU926_04025): crossover junction endodeoxyribonuclease RuvC [K01159; EC 3.1.21.10]
recG (GU926_10205): ATP-dependent DNA helicase RecG [K03655; EC 5.6.2.4]
dnaE (GU926_07895): DNA polymerase III subunit alpha [K02337; EC 2.7.7.7]
dnaE (GU926_01865): DNA polymerase III subunit alpha [K02337; EC 2.7.7.7]
dnaN (GU926_01030): DNA polymerase III subunit beta [K02338; EC 2.7.7.7]
GU926_09445: DNA polymerase III subunit gamma/tau [K02343; EC 2.7.7.7]
holA (GU926_02270): DNA polymerase III subunit delta [K02340; EC 2.7.7.7]
GU926_16685: DNA polymerase III subunit delta [K02341; EC 2.7.7.7]
GU926_04675: 3'-5' exonuclease [K02342; EC 2.7.7.7]
GU926_14190: 3'-5' exonuclease [K02342; EC 2.7.7.7]
GU926_17515: DNA polymerase III subunit epsilon [K02342; EC 2.7.7.7]
GU926_02135: GIY-YIG nuclease family protein [K02342; EC 2.7.7.7]
